Guanine degradation in Penicillium oxalicum 114-2

Class: Purine metabolism. Proteins placed by automatic annotation (unreviewed entries).

Sub-pathway: xanthine from guanine
Step 1 of 1: guanine deaminase (EC 3.5.4.3). Genes: PDE_03300 (S7ZDN3)
  guanine + H2O + H(+) = xanthine + NH4(+) [RHEA:14665]
